Pyrimidine biosynthesis in Paenarthrobacter aurescens TC1 ATCC BAA-1386

Genome GCF_000014925.1 (Actinomycetota); 9 of 10 orthologous groups present.

- PyrB, Asparta (COG0540; Hte carbamoyltransferase, catalytic subunit): AAUR_RS11315 (WP_011774953.1, 335 aa)
- AllB, Dihydroorotase (COG0044; EC 3.5.2.3): AAUR_RS11310 (WP_011774952.1, 441 aa), AAUR_RS17490 (WP_011776129.1, 449 aa)
- PyrD, Dihydroorotate dehydrogenase (COG0167; EC 1.3.5.2): AAUR_RS11065 (WP_014921949.1, 359 aa)
- PyrE, Orotate phosphoribosyltransferase (COG0461; EC 2.4.2.10): AAUR_RS02675 (WP_011773291.1, 190 aa)
- PyrF, Orotidine-5'-phosphate decarboxylase (COG0284; EC 4.1.1.23): AAUR_RS11290 (WP_011774948.1, 291 aa)
- Adk, Adenylate kinase (COG0563; EC 2.7.4.3): AAUR_RS06850 (WP_052295486.1, 142 aa), AAUR_RS14600 (WP_014922385.1, 189 aa), AAUR_RS17080 (WP_014922733.1, 192 aa), AAUR_RS23145 (WP_043807377.1, 189 aa)
- PyrH, Uridylate kinase (COG0528; EC 2.7.4.22): AAUR_RS07525 (WP_014921238.1, 245 aa)
- Ndk, Nucleoside diphosphate kinase (COG0105; EC 2.7.4.6): AAUR_RS11830 (WP_014922034.1, 139 aa)
- PyrG, CTP synthase (UTP-ammonia lyase) (COG0504; EC 6.3.4.2): AAUR_RS08255 (WP_011774363.1, 581 aa)
Not found in this genome: PyrC (COG0418)
